Pentose and glucuronate interconversions - Burkholderia thailandensis E254
KEGG pathway bthe00040
Organism: Burkholderia thailandensis E254 (Prokaryotes > Bacteria > Betaproteobacteria > Burkholderia)
Genes are placed on KEGG's reference pathway by orthology. The organism may not use every step.
Class: Metabolism > Carbohydrate metabolism

Reactions
- UDP-glucose <=> UDP-glucuronate. UDP-glucose + H2O + 2 NAD+ <=> UDP-glucuronate + 2 NADH + 2 H+ (R00286, EC 1.1.1.22). Catalysed by UDPglucose 6-dehydrogenase: BTN_5326, BTN_73.
- Xylitol <=> D-Xylulose. Xylitol + NAD+ <=> D-Xylulose + NADH + H+ (R01896, EC 1.1.1.9). Catalysed by D-xylulose reductase: BTN_3757.
- D-Xylulose <=> D-Xylulose 5-phosphate. ATP + D-Xylulose <=> ADP + D-Xylulose 5-phosphate (R01639, EC 2.7.1.17). Catalysed by xylulokinase: BTN_1692, xylB (BTN_1710), xylB (BTN_3760), BTN_5096.
- D-Glucose 1-phosphate => UDP-glucose. UTP + D-Glucose 1-phosphate <=> Diphosphate + UDP-glucose (R00289, EC 2.7.7.9). Catalysed by UTP--glucose-1-phosphate uridylyltransferase: galU (BTN_2465), galU (BTN_333), galU (BTN_5476).
- D-Altronate => 2-Dehydro-3-deoxy-D-gluconate. D-Altronate <=> 2-Dehydro-3-deoxy-D-gluconate + H2O (R01540, EC 4.2.1.7). Catalysed by altronate dehydratase large subunit: BTN_4018.
- D-Xylose => D-Xylonolactone. D-Xylose + NAD+ <=> D-Xylonolactone + NADH + H+ (R01429, EC 1.1.1.175). Catalysed by D-xylose 1-dehydrogenase: BTN_511.
- 2,5-Dioxopentanoate => 2-Oxoglutarate. 2,5-Dioxopentanoate + NADP+ + H2O <=> 2-Oxoglutarate + NADPH + H+ (R00264, EC 1.2.1.26). Catalysed by 2,5-dioxopentanoate dehydrogenase: BTN_1203, BTN_4044, BTN_4476, BTN_4821.
- D-Xylose <=> D-Xylulose (R01432, EC 5.3.1.5). Catalysed by xylose isomerase: xylA (BTN_2747).
- 4-Deoxy-L-threo-hex-4-enopyranuronate <=> 5-Dehydro-4-deoxy-D-glucuronate (R13196, EC 4.2.99.25). Catalysed by unsaturated pyranuronate lyase: BTN_5353.
- D-Ribulose 5-phosphate <=> D-Xylulose 5-phosphate (R01529, EC 5.1.3.1). Catalysed by ribulose-phosphate 3-epimerase: rpe (BTN_607).
- D-Ribulose <=> D-Ribulose 5-phosphate. ATP + D-Ribulose <=> ADP + D-Ribulose 5-phosphate (R01526, EC 2.7.1.16). Catalysed by ribulokinase: BTN_2658.
- D-Ribulose 1-phosphate <=> Glycerone phosphate + Glycolaldehyde (R12696, EC 4.1.2.17). Catalysed by L-fuculose-phosphate aldolase: BTN_1810.
- L-Ribulose <=> L-Ribulose 5-phosphate. ATP + L-Ribulose <=> ADP + L-Ribulose 5-phosphate (R02439, EC 2.7.1.16). Catalysed by ribulokinase: BTN_2658.
- D-Arabitol <=> D-Xylulose. D-Arabitol + NAD+ <=> D-Xylulose + NADH + H+ (R05604, EC 1.1.1.11). Catalysed by D-arabinitol 4-dehydrogenase: BTN_1711.
